Organism: Clostridium colinum DSM 6011, genome GCF_940677205.1 (Clostridia); 8 of 18 orthologous groups of one pathway present.

- GpsA, Glycerol-3-phosphate dehydrogenase (COG0240; EC 1.1.1.94): NBW53_RS03460 (WP_250278695.1, 335 aa)
  (1) sn-glycerol 3-phosphate + NAD(+) = dihydroxyacetone phosphate + NADH + H(+). (2) sn-glycerol 3-phosphate + NADP(+) = dihydroxyacetone phosphate + NADPH + H(+)
- Dxr, 1-deoxy-D-xylulose 5-phosphate reductoisomerase (COG0743; EC 1.1.1.267): NBW53_RS02915 (WP_250278625.1, 386 aa)
  2-C-methyl-D-erythritol 4-phosphate + NADP(+) = 1-deoxy-D-xylulose 5-phosphate + NADPH + H(+)
- IspA, Geranylgeranyl pyrophosphate synthase (COG0142; EC 2.5.1.10): NBW53_RS06425 (WP_250277439.1, 292 aa)
  isopentenyl diphosphate + (2E)-geranyl diphosphate = (2E,6E)-farnesyl diphosphate + diphosphate
- IspD, 2-C-methyl-D-erythritol 4-phosphate cytidylyltransferase (COG1211; EC 2.7.7.60): NBW53_RS05920 (WP_250277333.1, 222 aa)
  2-C-methyl-D-erythritol 4-phosphate + CTP + H(+) = 4-CDP-2-C-methyl-D-erythritol + diphosphate
- IspE, 4-diphosphocytidyl-2-C-methyl-D-erythritol 2-phosphate synthase (COG1947; EC 2.7.1.148): NBW53_RS01265 (WP_250278321.1, 290 aa)
  4-CDP-2-C-methyl-D-erythritol + ATP = 4-CDP-2-C-methyl-D-erythritol 2-phosphate + ADP + H(+)
- IspF, 2-C-methyl-D-erythritol 2,4-cyclodiphosphate synthase (COG0245; EC 4.6.1.12): NBW53_RS02375 (WP_250278992.1, 156 aa)
  4-CDP-2-C-methyl-D-erythritol 2-phosphate = 2-C-methyl-D-erythritol 2,4-cyclic diphosphate + CMP
- IspG, 4-hydroxy-3-methylbut-2-enyl diphosphate synthase IspG/GcpE (COG0821; EC 1.17.7.1;EC 1.17.7.3): NBW53_RS02925 (WP_250278995.1, 349 aa)
  (2E)-4-hydroxy-3-methylbut-2-enyl diphosphate + 2 oxidized [2Fe-2S]-[ferredoxin] + H2O = 2-C-methyl-D-erythritol 2,4-cyclic diphosphate + 2 reduced [2Fe-2S]-[ferredoxin] + H(+); (2E)-4-hydroxy-3-methylbut-2-enyl diphosphate + oxidized [flavodoxin] + H2O + 2 H(+) = 2-C-methyl-D-erythritol 2,4-cyclic diphosphate + reduced [flavodoxin]
- IspH, 4-Hydroxy-3-methylbut-2-enyl diphosphate reductase IspH (COG0761; EC 1.17.7.4): NBW53_RS07990 (WP_250277748.1, 644 aa)
  (1) isopentenyl diphosphate + 2 oxidized [2Fe-2S]-[ferredoxin] + H2O = (2E)-4-hydroxy-3-methylbut-2-enyl diphosphate + 2 reduced [2Fe-2S]-[ferredoxin] + 2 H(+). (2) dimethylallyl diphosphate + 2 oxidized [2Fe-2S]-[ferredoxin] + H2O = (2E)-4-hydroxy-3-methylbut-2-enyl diphosphate + 2 reduced [2Fe-2S]-[ferredoxin] + 2 H(+)
Not found in this genome: GlpA (COG0578), DAK1 (COG2376), GldA (COG0371), PksG (COG3425), HMG1 (COG1257), ERG12 (COG1577), ERG8 (COG3890), MVD1 (COG3407), Idi (COG1443), LldD (COG1304)

Pathway or system: Isoprenoid biosynthesis.
